Organism: Methyloceanibacter caenitepidi Gela4, genome GCF_000828475.1 (Alphaproteobacteria); 7 of 9 orthologous groups of one pathway present.

- SecA, Preprotein translocase subunit SecA (COG0653): GL4_RS15930 (WP_045368979.1, 920 aa)
- SecB, Preprotein translocase subunit SecB (COG1952): GL4_RS01550 (WP_045363799.1, 172 aa)
- SecE, Preprotein translocase subunit SecE (COG0690): GL4_RS11240 (WP_045367582.1, 66 aa)
- SecG, Protein translocase subunit SecG (COG1314): GL4_RS10270 (WP_045367206.1, 124 aa)
- SecY, Preprotein translocase subunit SecY (COG0201): GL4_RS11075 (WP_045367524.1, 443 aa)
- Srp, Signal recognition particle GTPase Srp/Ffh (COG0541): GL4_RS00350 (WP_045363308.1, 506 aa)
- YidC, Membrane protein insertase Oxa1/YidC/SpoIIIJ (COG0706): GL4_RS01175 (WP_045363643.1, 220 aa), GL4_RS03790 (WP_082025449.1, 688 aa)
Not found in this genome: FtsY (COG0552), Oxa1 (COG1422)

Pathway or system: Sec pathway.
